# Neuroactive ligand-receptor interaction - Anneissia japonica (feather star)
KEGG pathway ajc04080
Organism: Anneissia japonica (feather star) (Eukaryotes > Animals > other Deuterostomes > Echinoderms)
The steps and any description are KEGG's general ones. This genome's genes are matched to them by orthology.
Class: Environmental Information Processing > Signaling molecules and interaction

Interactions and regulation (reference wiring, genes placed by orthology)
- Key: -> activation, -| inhibition, => induced expression, =| repressed expression, --- binding, -+- dissociation, ..> indirect effect, -/- lost interaction, ... state change.
- Dopamine -> 117108653 [DRD1]
- N-Acetylaspartylglutamate -> 117115293 [GRIN1]
- 4-Aminobutanoate -> 117113648 [GABRB]
- Acetylcholine -> 117100751 [CHRNA2]/117105291 [CHRNA6]/117105297 [CHRNA6]
- Serotonin -> 117107616 [HTR1]/117102272 [HTR7]
- ATP/UTP/ADP -> 117113877 [P2RX4]/117121889 [P2RX4]/117105363 [P2RX4]
- L-Glutamate -> 117101837 [GRIA2] group (117101837 [GRIA2], 117113662 [GRIA3], 117113924 [GRIK2], 117113935 [GRIK2], 117112567 [GRID1], 117115293 [GRIN1])
- L-Aspartate -> 117101837 [GRIA2] group
- L-Cysteate -> 117101837 [GRIA2] group
- L-Homocysteic acid -> 117101837 [GRIA2] group
- Glycine -> 117113655 [GLRA2]
- beta-Alanine -> 117113655 [GLRA2]
- Taurine -> 117113655 [GLRA2]
- Porphyrin -> 117104941 [TSPO]
- L-Glutamate/L-Aspartate/L-Cysteate -> 117115077 [GRM3]/117117839 [GRM3]/117117841 [GRM3]
- Triiodothyronine/Thyroxine -> 117114305 [THRA]
- Adenosine -> 117104325 [ADORA2B]
- 4-Aminobutanoate -> 117116433 [GABBR]
- Progesterone -> 117102364 [PGRMC1_2]
- Progesterone -> the complex of 117102364 [PGRMC1_2] + 117117500 [TMEM97]

Genes
- 117108653: dopamine receptor 1-like [K04144]
- 117107616: 5-hydroxytryptamine receptor 1A-like [K04153]
- 117102272: 5-hydroxytryptamine receptor 7-like [K04163]
- 117125203: G-protein coupled receptor 54-like [K08374]
- 117113273: orexin receptor type 2-like [K04239]
- 117107079: oxytocin-neurophysin 1-like [K05243]
- 117110818: somatostatin receptor type 2-like [K04218]
- 117104325: adenosine receptor A1-like [K04267]
- 117115077: metabotropic glutamate receptor 2-like [K04606]
- 117117839: metabotropic glutamate receptor 4-like [K04606]
- 117117841: metabotropic glutamate receptor 3-like [K04606]
- 117116433: gamma-aminobutyric acid type B receptor subunit 1-like [K04615]
- 117115293: glutamate receptor ionotropic, NMDA 1-like isoform X1 [K05208]
- 117113648: gamma-aminobutyric acid receptor subunit beta-3-like isoform X1 [K05181]
- 117100751: acetylcholine receptor subunit alpha-like 1 [K04804]
- 117105291: neuronal acetylcholine receptor subunit alpha-6-like isoform X1 [K04808]
- 117105297: neuronal acetylcholine receptor subunit alpha-4-like [K04808]
- 117113877: P2X purinoceptor 4-like [K05218]
- 117121889: P2X purinoceptor 4-like isoform X1 [K05218]
- 117105363: P2X purinoceptor 4-like isoform X1 [K05218]
- 117101837: glutamate receptor 2-like [K05198]
- 117113662: glutamate receptor 2-like [K05199]
- 117113924: glutamate receptor ionotropic, kainate 2-like [K05202]
- 117113935: glutamate receptor ionotropic, kainate 2-like [K05202]
- 117112567: glutamate receptor ionotropic, delta-2-like isoform X1 [K05206]
- 117113655: glycine receptor subunit alpha-2-like [K05194]
- 117104941: translocator protein-like [K05770]
- 117114305: thyroid hormone receptor beta-like isoform X1 [K05547]
- 117102364: membrane-associated progesterone receptor component 1-like [K17278]
- 117117500: sigma intracellular receptor 2-like [K26171]
